Organism: Candidatus Arsenophonus lipoptenae CB, genome GCF_001534665.1 (Gammaproteobacteria); 2 of 3 orthologous groups of one pathway present.

- LipA, Lipoate synthase (COG0320; EC 2.8.1.8): AUT07_RS02355 (WP_066283674.1, 321 aa)
- LipB, Lipoate-protein ligase B (COG0321; EC 2.3.1.181): AUT07_RS02360 (WP_066283675.1, 210 aa)
Not found in this genome: LplA (COG0095)

Pathway or system: Lipoate biosynthesis.
